# glutathione synthetase deficiency with 5-oxoprolinuria

Organism: Mus musculus
Source: Rat Genome Database disease ontology annotations
Evidence codes: ISO sequence orthology

A glutathione synthetase deficiency that is characterized by massive urinary excretion of 5-oxoproline, metabolic acidosis, hemolytic anemia, and central nervous system damage and that has material basis in homozygous or compound heterozygous mutation in the gene encoding glutathione synthetase (GSS) on chromosome 20q11. The metabolic defect results in decreased levels of cellular glutathione, which overstimulates the synthesis of gamma-glutamylcysteine and its subsequent conversion to 5-oxoproline.

Genes annotated directly (1):
- Gss (glutathione synthetase): ISO from OMIM; ISO from ClinVar PMID:10369661

Identifier: DOID:0081034
Synonyms: 5-oxoprolinemia; 5-oxoprolinuria; 5-oxoprolinuria due to glutathione synthetase deficiency; GSSD
Parent terms: is a autosomal recessive disease; is a glutathione synthetase deficiency
